Pathway: Homologous recombination - Mycobacterium cookii
KEGG pathway mcoo03440
Organism: Mycobacterium cookii (Prokaryotes > Bacteria > Actinomycetota > Mycobacterium)
Projected from a reference pathway through KEGG orthologs, so not all of it need apply to this organism.
Class: Genetic Information Processing > Replication and repair

Genes:
* MCOO_15490: hypothetical protein [K03111]
* ssb (MCOO_31950): single-stranded DNA-binding protein [K03111]
* recF (MCOO_31440): DNA replication and repair protein RecF [K03629]
* recO (MCOO_14060): DNA repair protein RecO [K03584]
* recR (MCOO_28920): recombination protein RecR [K06187]
* recA (MCOO_02100): protein RecA [K03553]
* polA (MCOO_06380): DNA polymerase I [K02335; EC 2.7.7.7]
* ruvA (MCOO_03410): Holliday junction ATP-dependent DNA helicase RuvA [K03550]
* ruvB (MCOO_03420): Holliday junction ATP-dependent DNA helicase RuvB [K03551; EC 5.6.2.4]
* ruvC (MCOO_03400): crossover junction endodeoxyribonuclease RuvC [K01159; EC 3.1.21.10]
* recG (MCOO_49590): ATP-dependent DNA helicase RecG [K03655; EC 5.6.2.4]
* recB (MCOO_40750): RecBCD enzyme subunit RecB [K03582; EC 3.1.11.5]
* recC (MCOO_40760): RecBCD enzyme subunit RecC [K03583; EC 3.1.11.5]
* recD (MCOO_40740): RecBCD enzyme subunit RecD [K03581; EC 3.1.11.5]
* dnaE (MCOO_05710): DNA polymerase III subunit alpha [K02337; EC 2.7.7.7]
* dnaN (MCOO_31450): DNA polymerase III subunit beta [K02338; EC 2.7.7.7]
* dnaZX (MCOO_28970): DNA polymerase III subunit gamma/tau [K02343; EC 2.7.7.7]
* MCOO_14650: hypothetical protein [K02340; EC 2.7.7.7]
* MCOO_28000: DNA polymerase III subunit delta' [K02341; EC 2.7.7.7]
* MCOO_11980: hypothetical protein [K02342; EC 2.7.7.7]
* dnaQ (MCOO_28890): DNA polymerase III subunit epsilon [K02342; EC 2.7.7.7]
* priA_1 (MCOO_04460): putative primosomal protein N' [K04066; EC 5.6.2.4]
